Organism: Chlamydomonas reinhardtii
Source: MapMan bin assignment (PLAZA 5.0)

Genes assigned to this bin (1):
- CHLRE_06g250100v5 (uncharacterized protein)

MapMan bin: Protein homeostasis > protein quality control > plastidial Hsp70 chaperone system > chaperone (cpHsc70)
Identifier: 19.1.4.1
Parent bin: Protein homeostasis > protein quality control > plastidial Hsp70 chaperone system
